Pathway: Biosynthesis of unsaturated fatty acids - Serratia plymuthica AS9
KEGG pathway srr01040
Organism: Serratia plymuthica AS9 (Prokaryotes > Bacteria > Enterobacteria > Serratia)
Projected from a reference pathway through KEGG orthologs, so not all of it need apply to this organism.
Class: Metabolism > Lipid metabolism

[Reactions]
- Palmitoyl-CoA => Hexadecanoic acid. Palmitoyl-CoA + H2O <=> CoA + Hexadecanoic acid (R01274, EC 3.1.2.2, 3.1.2.20, 3.1.2.-). Catalysed by acyl-CoA thioesterase I: SerAS9_1086; acyl-CoA thioesterase II: SerAS9_1024; acyl-CoA thioesterase: SerAS9_2673.
